Dimethylallyl diphosphate biosynthesis in Rhododendron williamsianum

Class: Isoprenoid biosynthesis. Proteins placed by automatic annotation (unreviewed entries).

Other members. Genes: C3L33_16913 (A0A6A4L106)
